Pathway: Phosphotransferase system (PTS) - Veillonella orientalis
KEGG pathway vor02060
Organism: Veillonella orientalis (Prokaryotes > Bacteria > other Bacillota > Veillonella)
Derived from the reference map by orthology, which does not show that the pathway is active here.
Class: Environmental Information Processing > Membrane transport

Interactions and regulation (reference wiring, genes placed by orthology)
  ptsI activates VEIS_15570 [ptsH] by phosphorylation.
  VEIS_15570 [ptsH] activates the complex of ulaA + VEIS_04670 [ulaC] + VEIS_04680 [ulaB] by phosphorylation.
  The complex of ulaA + VEIS_04670 [ulaC] + VEIS_04680 [ulaB] is linked to L-Ascorbate 6-phosphate (relation type not given).
  VEIS_15570 [ptsH] activates fruABC by phosphorylation.
  fruK is linked to beta-D-Fructose 1,6-bisphosphate (relation type not given).
  Ascorbate is linked to the complex of ulaA + VEIS_04670 [ulaC] + VEIS_04680 [ulaB] (relation type not given).

Genes
  ptsI (VEIS_15580): (GenBank) phosphoenolpyruvate-protein phosphotransferase [K08483; EC 2.7.3.9]
  VEIS_15570: hypothetical protein [K02784]
  VEIS_04670: PTS maltose transporter subunit IIBC [K02821; EC 2.7.1.194]
  VEIS_04680: PTS maltose transporter subunit IIBC [K02822; EC 2.7.1.194]
  ulaA (VEIS_04690): (GenBank) PTS ascorbate transporter subunit IIC [K03475]
  fruABC (VEIS_15620): (GenBank) PTS fructose transporter subunit IIC [K02770; EC 2.7.1.202]
  fruK (VEIS_15610): (GenBank) tagatose-6-phosphate kinase [K00882; EC 2.7.1.56]
